Gluconeogenesis in Alloprevotella rava F0323

Class: Carbohydrate biosynthesis. Proteins placed by automatic annotation (unreviewed entries).

Member: fructose-bisphosphatase (EC 3.1.3.11). Genes: fbp (HMPREF9332_00260, G5G9K9)
  beta-D-fructose 1,6-bisphosphate + H2O = beta-D-fructose 6-phosphate + phosphate [RHEA:11064]
Member: glucose-6-phosphate isomerase (EC 5.3.1.9). Genes: pgi (HMPREF9332_00532, G5GAD1)
  alpha-D-glucose 6-phosphate = beta-D-fructose 6-phosphate [RHEA:11816]
Member: triose-phosphate isomerase (EC 5.3.1.1). Genes: tpiA (HMPREF9332_00133, G5G982)
  D-glyceraldehyde 3-phosphate = dihydroxyacetone phosphate [RHEA:18585]
Member: phosphoenolpyruvate carboxykinase (ATP) (EC 4.1.1.49). Genes: pckA (HMPREF9332_01457, G5GD03)
  oxaloacetate + ATP = phosphoenolpyruvate + ADP + CO2 [RHEA:18617]
